One subsystem of EMBL GEMs Helicobacter cetorum MIT 99 5656, a genome-scale metabolic model of Helicobacter cetorum MIT 99 5656: 18 reactions and 16 genes.
The model file names no subsystems; reactions are grouped by the subsystem or pathway that their identifiers have in BiGG, VMH, KEGG or MetaCyc, so a group may be only a fragment of its pathway.

1. 3-deoxy-D-arabino-heptulosonate 7-phosphate synthetase, EC 2.5.1.54
   D-Erythrose 4-phosphate + H2O + Phosphoenolpyruvate => 2-Dehydro-3-deoxy-D-arabino-heptonate 7-phosphate + Phosphate  (cytosol)
   Genes: WP_014660016.1

2. 3-dehydroquinate synthase, EC 4.2.3.4
   2-Dehydro-3-deoxy-D-arabino-heptonate 7-phosphate => 3-Dehydroquinate + Phosphate  (cytosol)
   Genes: WP_014659001.1

3. 3-dehydroquinate dehydratase, irreversible, EC 4.2.1.10
   3-Dehydroquinate => 3-Dehydroshikimate + H2O  (cytosol)
   Genes: WP_014659721.1

4. Shikimate dehydrogenase, EC 1.1.1.282
   3-Dehydroshikimate + H+ + NADPH <=> NADP+ + Shikimate  (cytosol)
   Genes: WP_014658632.1

5. Shikimate kinase, EC 2.7.1.71
   ATP + Shikimate => ADP + H+ + Shikimate 5-phosphate  (cytosol)
   Genes: WP_014659156.1

6. 3-phosphoshikimate 1-carboxyvinyltransferase, EC 2.5.1.19
   Phosphoenolpyruvate + Shikimate 5-phosphate <=> 5-O-(1-Carboxyvinyl)-3-phosphoshikimate + Phosphate  (cytosol)
   Genes: WP_014659064.1

7. Chorismate synthase, EC 4.2.3.5
   5-O-(1-Carboxyvinyl)-3-phosphoshikimate => Chorismate + Phosphate  (cytosol)
   Genes: WP_014659544.1

8. Anthranilate synthase, EC 4.1.3.27
   Chorismate + L-Glutamine => Anthranilate + L-Glutamate + H+ + Pyruvate  (cytosol)
   Genes: WP_014658669.1 and WP_014658670.1

9. Anthranilate phosphoribosyltransferase, EC 2.4.2.18
   Anthranilate + 5-Phospho-alpha-D-ribose 1-diphosphate => Diphosphate + N-(5-Phospho-D-ribosyl)anthranilate  (cytosol)
   Genes: WP_014658671.1

10. Phosphoribosylanthranilate isomerase (irreversible), EC 5.3.1.24
   N-(5-Phospho-D-ribosyl)anthranilate => 1-(2-Carboxyphenylamino)-1-deoxy-D-ribulose 5-phosphate  (cytosol)
   Genes: WP_014658672.1

11. Indole-3-glycerol-phosphate synthase, EC 4.1.1.48
   1-(2-Carboxyphenylamino)-1-deoxy-D-ribulose 5-phosphate + H+ => C'-(3-Indolyl)-glycerol 3-phosphate + CO2 + H2O  (cytosol)
   Genes: WP_014658672.1

12. Tryptophan synthase (indoleglycerol phosphate), EC 4.2.1.20
   C'-(3-Indolyl)-glycerol 3-phosphate + L-Serine => Glyceraldehyde 3-phosphate + H2O + L-Tryptophan  (cytosol)
   Genes: WP_014658673.1 and WP_014658674.1

13. Tryptophan synthase (indoleglycerol phosphate), EC 4.2.1.20
   C'-(3-Indolyl)-glycerol 3-phosphate => Glyceraldehyde 3-phosphate + Indole  (cytosol)
   Genes: WP_014658673.1 and WP_014658674.1

14. Tryptophan synthase (indole), EC 4.2.1.20
   Indole + L-Serine => H2O + L-Tryptophan  (cytosol)
   Genes: WP_014658673.1 and WP_014658674.1

15. Phenylalanine transaminase, EC 2.6.1.9
   2-Oxoglutarate + L-Phenylalanine <=> L-Glutamate + Phenylpyruvate  (cytosol)
   Genes: WP_014659539.1

16. Tyrosine transaminase, EC 2.6.1.1, 2.6.1.5, 2.6.1.57
   2-Oxoglutarate + L-Tyrosine <=> 3-(4-Hydroxyphenyl)pyruvate + L-Glutamate  (cytosol)
   Genes: WP_014659539.1

17. Chorismate mutase, EC 5.4.99.5
   Chorismate => Prephenate  (cytosol)
   Genes: WP_014659889.1

18. Prephenate dehydrogenase, EC 1.3.1.12
   NAD+ + Prephenate => 3-(4-Hydroxyphenyl)pyruvate + CO2 + NADH  (cytosol)
   Genes: WP_014659470.1

Genes: WP_014658671.1, WP_014658669.1, WP_014658670.1, WP_014659889.1, WP_014659544.1, WP_014660016.1, WP_014659001.1, WP_014659721.1, WP_014658672.1, WP_014659539.1, WP_014659470.1, WP_014659064.1, WP_014658632.1, WP_014659156.1, WP_014658673.1, WP_014658674.1

Subsystem: Tyrosine, Tryptophan, and Phenylalanine Metabolism